Nitrogen metabolism in Mesorhizobium australicum B5P
Subsystem of EMBL GEMs Mesorhizobium australicum B5P, a genome-scale metabolic model of Mesorhizobium australicum B5P. It holds 10 reactions and 11 genes.
The model file names no subsystems; reactions are grouped by the subsystem or pathway that their identifiers have in BiGG, VMH, KEGG or MetaCyc, so a group may be only a fragment of its pathway.

reaction | equation | compartment | EC | gene rule | PMID
ALLTN: Allantoinase | Allantoin + H2O => Allantoate + H+ | cytosol | 3.5.2.5 | WP_085466471.1 | -
CBMKr: Carbamate kinase | ATP + CO2 + Ammonium <=> ADP + Carbamoyl phosphate + 2 H+ | cytosol | 2.7.2.2 | WP_085465217.1 | -
GLYCL_2: GLYCL 2 | CO2 + 5,10-Methylenetetrahydrofolate + NADH + Ammonium => Glycine + NAD+ + 5,6,7,8-Tetrahydrofolate | cytosol | 2.1.2.10 | WP_085462490.1 or WP_085465044.1 | -
H2CO3D: Carboxylic acid dissociation | CO2 + H2O <=> Carbonic acid | cytosol | - | WP_085464410.1 | -
NO3R1bpp: Nitrate reductase (Ubiquinol-8) | Ubiquinol-8 [cytosol] + Nitrate [periplasm] => Ubiquinone-8 [cytosol] + H2O [periplasm] + Nitrite [periplasm] | several | - | WP_085463181.1 and WP_085463182.1 and WP_085463183.1 | -
NO3R2bpp: Nitrate reductase (Menaquinol-8) (periplasm) | Menaquinol 8 [cytosol] + Nitrate [periplasm] => Menaquinone 8 [cytosol] + H2O [periplasm] + Nitrite [periplasm] | several | 1.7.99.4 | WP_085463181.1 and WP_085463182.1 and WP_085463183.1 | -
NODOx: Nitric oxide dioxygenase | NADH + 2 Nitric oxide + 2 O2 => H+ + NAD+ + 2 Nitrate | cytosol | 1.14.12.17 | WP_085464198.1 | -
NAR_syn: Ferredoxin-nitrate reductase | 2 H+ + Nitrate + 2 Reduced ferredoxin => H2O + Nitrite + 2 Oxidized ferredoxin | cytosol | 1.7.7.2 | WP_085466193.1 | -
NODOy: Nitric oxide dioxygenase | NADPH + 2 Nitric oxide + 2 O2 => H+ + NADP+ + 2 Nitrate | cytosol | 1.14.12.17 | WP_085464198.1 | -
UGLYCH: Ureidoglycolate hydrolase | 2 H+ + H2O + (-)-Ureidoglycolate => CO2 + Glyoxylate + 2 Ammonium | cytosol | 3.5.3.19 | WP_085466473.1 | -

Genes: WP_085466471.1, WP_085465217.1, WP_085462490.1, WP_085465044.1, WP_085464410.1, WP_085466193.1, WP_085463181.1, WP_085463182.1, WP_085463183.1, WP_085464198.1, WP_085466473.1